# Cyanoamino acid metabolism - Caprimulgus europaeus (Eurasian nightjar)
KEGG pathway ceur00460
Organism: Caprimulgus europaeus (Eurasian nightjar)
Projected from a reference pathway through KEGG orthologs, so not all of it need apply to this organism.
Only part of this genome's gene assignments is listed here.
Class: Metabolism > Metabolism of other amino acids

[Reactions]
* L-Asparagine => L-Aspartate. L-Asparagine + H2O <=> L-Aspartate + Ammonia (R00485, EC 3.5.1.1). Catalysed by L-asparaginase / beta-aspartyl-peptidase: ASRGL1 (306716245).
* 3-Cyano-L-alanine => gamma-Glutamyl-beta-cyanoalanine. 3-Cyano-L-alanine + L-Glutamate <=> gamma-Glutamyl-beta-cyanoalanine + H2O (R03970, EC 2.3.2.2). Catalysed by gamma-glutamyltranspeptidase / glutathione hydrolase / leukotriene-C4 hydrolase: GGT5 (306726476), GGT1 (306726742).
* 3-Aminopropiononitrile => gamma-Glutamyl-beta-aminopropiononitrile. 3-Aminopropiononitrile + L-Glutamate <=> gamma-Glutamyl-beta-aminopropiononitrile + H2O (R03971, EC 2.3.2.2). Catalysed by gamma-glutamyltranspeptidase / glutathione hydrolase / leukotriene-C4 hydrolase: GGT5, GGT1.
